# Lipid metabolism > glycerolipid biosynthesis > phosphatidylethanolamine > mitochondrial phosphatidylserine decarboxylation pathway > phosphatidylserine decarboxylase

Organism: Lonicera japonica
Source: MapMan bin assignment (PLAZA 5.0)

Genes assigned to this bin (2):
- Lj2A220G36
- Lj2A220G37

Identifier: 5.2.4.3.3
Parent bin: Lipid metabolism > glycerolipid biosynthesis > phosphatidylethanolamine > mitochondrial phosphatidylserine decarboxylation pathway
